Organism: Schumannella soli. Proteins placed by automatic annotation (unreviewed entries).

Member: N-acylneuraminate cytidylyltransferase (EC 2.7.7.43). Genes: FJ657_05060 (A0A506XYJ8)
  an N-acylneuraminate + CTP = a CMP-N-acyl-beta-neuraminate + diphosphate [RHEA:11344]

Pathway: N-acetylneuraminate metabolism (amino-sugar metabolism) in Schumannella soli.
